Organism: Streptomyces kanasensis. Proteins placed by automatic annotation (unreviewed entries).

Sub-pathway: malonyl-CoA from acetyl-CoA
Step 1 of 1: acetyl-CoA carboxytransferase (EC 2.1.3.15). Genes: ATE80_12300 (A0A117IWQ3)
  N(6)-carboxybiotinyl-L-lysyl-[protein] + acetyl-CoA = N(6)-biotinyl-L-lysyl-[protein] + malonyl-CoA [RHEA:54728]

Pathway: malonyl-CoA biosynthesis (lipid metabolism) in Streptomyces kanasensis.
